Renal cell carcinoma - Pteropus alecto (black flying fox)
KEGG pathway pale05211
Organism: Pteropus alecto (black flying fox) (Eukaryotes > Animals > Mammals > Chiroptera)
Genes are placed on KEGG's reference pathway by orthology. The organism may not use every step.
Class: Human Diseases > Cancer: specific types

[Interactions and regulation (reference wiring, genes placed by orthology)]
  EP300/CREBBP binds HIF1A/EPAS1.
  HIF1A/EPAS1 induces expression of SLC2A1, VEGFA, TGFB1/TGFB2/TGFB3, PDGFB and TGFA.
  EGLN2/EGLN3/EGLN1 activates HIF1A/EPAS1.
  ARNT/ARNT2 binds HIF1A/EPAS1.
  HGF activates MET.
  MET activates GAB1 by phosphorylation.
  MET activates GRB2.
  GRB2 activates SOS1/SOS2.
  GAB1 activates PIK3CB group (PIK3CB, PIK3CA, PIK3CD, PIK3R1, PIK3R2, 102891637 [PIK3R1_2_3]), CRK/CRKL, PTPN11/102887205 [PTPN11] and GRB2.
  PTPN11/102887205 [PTPN11] acts indirectly on MAPK3/MAPK1.
  MAPK3/MAPK1 activates ETS1 and JUN by phosphorylation.
  CRK/CRKL activates RAPGEF1.
  RAPGEF1 activates RAP1A/RAP1B.
  PIK3CB group acts indirectly on AKT3/AKT1/AKT2.
  AKT3/AKT1/AKT2 inhibits BAD.
  BRAF/RAF1/ARAF activates MAP2K1/MAP2K2 by phosphorylation.
  MAP2K1/MAP2K2 activates MAPK3/MAPK1 by phosphorylation.
  RAC1 activates PAK1 group (PAK1, PAK2, PAK3, PAK4, PAK5, PAK6).
  CDC42 activates PAK1 group.
  Fumarate inhibits EGLN2/EGLN3/EGLN1.

[Genes]
  PIK3CB (102880320): phosphatidylinositol 4,5-bisphosphate 3-kinase catalytic subunit beta isoform [K00922; EC 2.7.1.153]
  PIK3CA (102889227): phosphatidylinositol 4,5-bisphosphate 3-kinase catalytic subunit alpha isoform [K00922; EC 2.7.1.153]
  PIK3CD (102889576): LOW QUALITY PROTEIN: phosphatidylinositol 4,5-bisphosphate 3-kinase catalytic subunit delta isoform [K00922; EC 2.7.1.153]
  FH (102881861): fumarate hydratase, mitochondrial isoform X1 [K01679; EC 4.2.1.2]
  BAD (102877892): bcl2-associated agonist of cell death isoform X1 [K02158]
  PIK3R1 (102879163): phosphatidylinositol 3-kinase regulatory subunit alpha isoform X1 [K02649]
  PIK3R2 (102879453): phosphatidylinositol 3-kinase regulatory subunit beta [K02649]
  102891637: phosphoinositide-3-kinase regulatory subunit alpha/beta/delta [K02649]
  ETS1 (102893422): protein C-ets-1 [K02678]
  HRAS (102896270): GTPase HRas isoform X3 [K02833]
  SOS1 (102882462): son of sevenless homolog 1 isoform X1 [K03099]
  SOS2 (102889597): son of sevenless homolog 2 [K03099]
  RBX1 (102893437): E3 ubiquitin-protein ligase RBX1 [K03868; EC 2.3.2.32]
  CUL2 (102895656): cullin-2 isoform X2 [K03870]
  102884716: von Hippel-Lindau disease tumor supressor [K03871]
  ELOC (102895455): elongin-C [K03872]
  ELOB (102895498): elongin-B [K03873]
  RAP1A (102879271): ras-related protein Rap-1A [K04353]
  GRB2 (102878822): growth factor receptor-bound protein 2 isoform X1 [K04364]
  BRAF (102878393): serine/threonine-protein kinase B-raf isoform X2 [K04365; EC 2.7.11.1]
  RAF1 (102893439): RAF proto-oncogene serine/threonine-protein kinase isoform X1 [K04366; EC 2.7.11.1]
  MAP2K1 (102897122): dual specificity mitogen-activated protein kinase kinase 1 isoform X1 [K04368; EC 2.7.12.2]
  MAP2K2 (102879034): dual specificity mitogen-activated protein kinase kinase 2 [K04369; EC 2.7.12.2]
  MAPK3 (102885749): mitogen-activated protein kinase 3 [K04371; EC 2.7.11.24]
  MAPK1 (102895390): mitogen-activated protein kinase 1 [K04371; EC 2.7.11.24]
  RAC1 (102897644): ras-related C3 botulinum toxin substrate 1 isoform X1 [K04392]
  CDC42 (102889114): cell division control protein 42 homolog [K04393]
  PAK1 (102880323): LOW QUALITY PROTEIN: serine/threonine-protein kinase PAK 1 [K04409; EC 2.7.11.1]
  PAK2 (102886796): serine/threonine-protein kinase PAK 2 [K04410; EC 2.7.11.1]
  CRK (102885553): adapter molecule crk isoform X1 [K04438]
  CRKL (102898080): crk-like protein [K04438]
  JUN (102896121): transcription factor AP-1 [K04448]
  AKT3 (102879337): RAC-gamma serine/threonine-protein kinase isoform X1 [K04456; EC 2.7.11.1]
  AKT1 (102885144): RAC-alpha serine/threonine-protein kinase isoform X1 [K04456; EC 2.7.11.1]
  AKT2 (102898305): LOW QUALITY PROTEIN: RAC-beta serine/threonine-protein kinase [K04456; EC 2.7.11.1]
  EP300 (102881042): histone acetyltransferase p300 [K04498; EC 2.3.1.48]
  CREBBP (102886172): LOW QUALITY PROTEIN: CREB-binding protein [K04498; EC 2.3.1.48]
  MET (102885990): hepatocyte growth factor receptor isoform X1 [K05099; EC 2.7.10.1]
  VEGFA (102890394): vascular endothelial growth factor A isoform X2 [K05448]
  HGF (102884470): hepatocyte growth factor isoform X1 [K05460]
  PAK3 (102886090): serine/threonine-protein kinase PAK 3 [K05733; EC 2.7.11.1]
  PAK4 (102880509): serine/threonine-protein kinase PAK 4 isoform X1 [K05734; EC 2.7.11.1]
  PAK6 (102896564): serine/threonine-protein kinase PAK 6 [K05735; EC 2.7.11.1]
  PAK5 (102884535): serine/threonine-protein kinase PAK 5 isoform X2 [K05736; EC 2.7.11.1]
  RAPGEF1 (102882490): rap guanine nucleotide exchange factor 1 [K06277]
  CDKN1A (102894049): cyclin-dependent kinase inhibitor 1 [K06625]
  102887205: tyrosine-protein phosphatase non-receptor type 11 [K07293; EC 3.1.3.48]
  PTPN11 (102889219): LOW QUALITY PROTEIN: tyrosine-protein phosphatase non-receptor type 11 [K07293; EC 3.1.3.48]
  SLC2A1 (102885620): solute carrier family 2, facilitated glucose transporter member 1 [K07299]
  KRAS (102895590): GTPase KRas isoform X1 [K07827]
  NRAS (102885950): GTPase NRas isoform X2 [K07828]
  RAP1B (102883778): ras-related protein Rap-1b [K07836]
  HIF1A (102897284): hypoxia-inducible factor 1-alpha [K08268]
  TGFA (102887662): protransforming growth factor alpha isoform X1 [K08774]
  ARAF (102877877): serine/threonine-protein kinase A-Raf isoform X2 [K08845; EC 2.7.11.1]
  EPAS1 (102894133): endothelial PAS domain-containing protein 1 isoform X1 [K09095]
  ARNT (102885691): aryl hydrocarbon receptor nuclear translocator isoform X1 [K09097]
  TFE3 (102885286): transcription factor E3 isoform X1 [K09105]
  EGLN2 (102881942): egl nine homolog 2 isoform X2 [K09592; EC 1.14.11.29]
  EGLN3 (102886969): egl nine homolog 3 [K09592; EC 1.14.11.29]
  EGLN1 (102894690): egl nine homolog 1 [K09592; EC 1.14.11.29]
  GAB1 (102881252): GRB2-associated-binding protein 1 isoform X6 [K09593]
  FLCN (102883717): folliculin [K09594]
  PRCC (102893861): proline-rich protein PRCC [K13105]
  TGFB1 (102884154): transforming growth factor beta-1 [K13375]
  TGFB2 (102881295): transforming growth factor beta-2 isoform X2 [K13376]
  TGFB3 (102893304): transforming growth factor beta-3 [K13377]
  ARNT2 (102895548): aryl hydrocarbon receptor nuclear translocator 2 isoform X8 [K15589]
  PDGFB (102897699): platelet-derived growth factor subunit B isoform X1 [K17386]
